L-alanine degradation via dehydrogenase pathway in Bacillus timonensis

Class: Amino-acid degradation. Proteins placed by automatic annotation (unreviewed entries).

Sub-pathway: NH(3) and pyruvate from L-alanine
Step 1 of 1: alanine dehydrogenase (EC 1.4.1.1). Genes: ald (E1I69_08005, A0A4S3PUE3), ald (E1I69_02740, A0A4S3PYX7)
  L-alanine + NAD(+) + H2O = pyruvate + NH4(+) + NADH + H(+) [RHEA:18405]
